Organism: Candidatus Rickettsiella viridis Ap-RA04, genome GCF_003966755.1 (Gammaproteobacteria); 9 of 9 orthologous groups of one pathway present.

- LpxA, Acyl-[acyl carrier protein]--UDP-N-acetylglucosamine O-acyltransferase (COG1043; EC 2.3.1.129): DMP02_RS04120 (WP_126322802.1, 257 aa)
  a (3R)-hydroxyacyl-[ACP] + UDP-N-acetyl-alpha-D-glucosamine = a UDP-3-O-[(3R)-3-hydroxyacyl]-N-acetyl-alpha-D-glucosamine + holo-[ACP]
- LpxC, UDP-3-O-acyl-N-acetylglucosamine deacetylase (COG0774; EC 3.5.1.108): DMP02_RS05640 (WP_126323512.1, 308 aa)
  a UDP-3-O-[(3R)-3-hydroxyacyl]-N-acetyl-alpha-D-glucosamine + H2O = a UDP-3-O-[(3R)-3-hydroxyacyl]-alpha-D-glucosamine + acetate
- LpxD, UDP-3-O-[3-hydroxymyristoyl] glucosamine N-acyltransferase (COG1044; EC 2.3.1.191): DMP02_RS04130 (WP_126322804.1, 346 aa)
  a UDP-3-O-[(3R)-3-hydroxyacyl]-alpha-D-glucosamine + a (3R)-hydroxyacyl-[ACP] = a UDP-2-N,3-O-bis[(3R)-3-hydroxyacyl]-alpha-D-glucosamine + holo-[ACP] + H(+)
- LpxB, Lipid A disaccharide synthetase (COG0763; EC 2.4.1.182): DMP02_RS04115 (WP_126322801.1, 397 aa)
  a lipid X + a UDP-2-N,3-O-bis[(3R)-3-hydroxyacyl]-alpha-D-glucosamine = a lipid A disaccharide + UDP + H(+)
- LpxK, Tetraacyldisaccharide-1-P 4'-kinase (Lipid A 4'-kinase) (COG1663; EC 2.7.1.130): DMP02_RS01725 (WP_126322379.1, 370 aa)
  a lipid A disaccharide + ATP = a lipid IVA + ADP + H(+)
- KdsA, 3-deoxy-D-manno-octulosonic acid (KDO) 8-phosphate synthase (COG2877; EC 2.5.1.55): DMP02_RS02105 (WP_126322447.1, 277 aa)
  D-arabinose 5-phosphate + phosphoenolpyruvate + H2O = 3-deoxy-alpha-D-manno-2-octulosonate-8-phosphate + phosphate
- KdsB, CMP-2-keto-3-deoxyoctulosonic acid synthetase (COG1212; EC 2.7.7.38): DMP02_RS06115 (WP_126323265.1, 262 aa)
  3-deoxy-alpha-D-manno-oct-2-ulosonate + CTP = CMP-3-deoxy-beta-D-manno-octulosonate + diphosphate
- KdtA, 3-deoxy-D-manno-octulosonic-acid transferase (COG1519; EC 2.4.99.12;EC 2.4.99.13): DMP02_RS06410 (WP_126323314.1, 422 aa)
  a lipid IVA + CMP-3-deoxy-beta-D-manno-octulosonate = an alpha-Kdo-(2->6)-lipid IVA + CMP + H(+); an alpha-Kdo-(2->6)-lipid IVA + CMP-3-deoxy-beta-D-manno-octulosonate = an alpha-Kdo-(2->4)-alpha-Kdo-(2->6)-lipid IVA + CMP + H(+)
- LpxP, Palmitoleoyl-ACP: Kdo2-lipid-IV acyltransferase (COG1560; EC 2.3.1.242): DMP02_RS06505 (WP_126323332.1, 302 aa)
  (9Z)-hexadecenoyl-[ACP] + alpha-Kdo-(2->4)-alpha-Kdo-(2->6)-lipid IVA (E. coli) = (9Z)-hexadecenoyl-(Kdo)2-lipid IVA (E. coli) + holo-[ACP]

Pathway or system: Lipid A biosynthesis.
